A KEGG organism pathway
Organism: Mercurialis annua (annual mercury) (Eukaryotes > Plants > Eudicots > Spurge family)
The steps and any description are KEGG's general ones. This genome's genes are matched to them by orthology.
Only part of this genome's gene assignments is listed here.

[Interactions and regulation (reference wiring, genes placed by orthology)]
- 126660648 [SEC31] binds 126670065 [SAR1]/126687141 [SAR1].
- 126682527 [ERO1L] activates 126659858 [PDIA1] group (126659858 [PDIA1], 126663906 [PDIA1], 126665076 [PDIA1], 126680274 [PDIA1], 126683758 [PDIA1], 126656341 [PDIA6], 126673502 [PDIA6], 126686695 [PDIA6]).
- 126688070 [NPLOC4] binds 126681090 [UFD1].

[Genes]
- 126655236: mannosyl-oligosaccharide glucosidase GCS1-like [K01228; EC 3.2.1.106]
- 126669026: mannosyl-oligosaccharide 1,2-alpha-mannosidase MNS1-like [K01230; EC 3.2.1.113]
- 126677340: mannosyl-oligosaccharide 1,2-alpha-mannosidase MNS1 isoform X1 [K01230; EC 3.2.1.113]
- 126673815: peptide-N(4)-(N-acetyl-beta- glucosaminyl)asparagine amidase isoform X1 [K01456; EC 3.5.1.52]
- 126682156: SKP1-like protein 1A [K03094]
- 126682333: SKP1-like protein 1B [K03094]
- 126682583: SKP1-like protein 1A [K03094]
- 126660272: translation initiation factor 2 subunit 1 [K03237]
- 126655635: heat shock cognate 70 kDa protein 2-like [K03283]
- 126667731: RING-box protein 1a-like [K03868; EC 2.3.2.32]
- 126667732: RING-box protein 1a-like [K03868; EC 2.3.2.32]
- 126683098: RING-box protein 1a [K03868; EC 2.3.2.32]
- 126677100: ubiquilin [K04523]
- 126682138: ubiquitin-conjugating enzyme E2 34-like [K04554; EC 2.3.2.23]
- 126686755: probable glucan 1,3-alpha-glucosidase [K05546; EC 3.2.1.207]
- 126664321: ubiquitin-conjugating enzyme E2-17 kDa [K06689; EC 2.3.2.23]
- 126669687: ubiquitin-conjugating enzyme E2-17 kDa-like [K06689; EC 2.3.2.23]
- 126674086: ubiquitin-conjugating enzyme E2 10 [K06689; EC 2.3.2.23]
- 126676843: ubiquitin-conjugating enzyme E2 28-like [K06689; EC 2.3.2.23]
- 126680047: ubiquitin-conjugating enzyme E2 28-like [K06689; EC 2.3.2.23]
- 126686362: ubiquitin-conjugating enzyme E2-17 kDa [K06689; EC 2.3.2.23]
- 126667704: dolichyl-diphosphooligosaccharide--protein glycosyltransferase subunit STT3B [K07151; EC 2.4.99.18]
- 126668839: dolichyl-diphosphooligosaccharide--protein glycosyltransferase subunit STT3A [K07151; EC 2.4.99.18]
- 126682926: protein transport protein Sec61 subunit gamma [K07342]
- 126674660: membrane-bound transcription factor site-2 protease homolog [K07765; EC 3.4.24.85]
- 126670065: GTP-binding protein SAR1A [K07953; EC 3.6.5.-]
- 126687141: GTP-binding protein SAR1A-like [K07953; EC 3.6.5.-]
- 126675509: calnexin [K08054]
- 126668937: subtilisin-like protease SBT6.1 isoform X1 [K08653; EC 3.4.21.112]
- 126660112: serine\/threonine-protein kinase\/endoribonuclease IRE1b isoform X1 [K08852; EC 2.7.11.1, 3.1.26.-]
- 126679439: serine\/threonine-protein kinase\/endoribonuclease IRE1a [K08852; EC 2.7.11.1, 3.1.26.-]
- 126668763: protein transport protein Sec61 subunit beta [K09481]
- 126680579: hypoxia up-regulated 1 [K09486]
- 126655754: heat shock protein 90-6, mitochondrial [K09487]
- 126654808: luminal-binding protein 5-like [K09490; EC 5.6.1.10]
- 126671448: luminal-binding protein 4-like [K09490; EC 5.6.1.10]
- 126677538: luminal-binding protein 5 [K09490; EC 5.6.1.10]
- 126660278: dnaJ protein homolog [K09503]
- 126653717: DnaJ homolog subfamily B member 11 [K09517]
- 126665246: chaperone protein dnaJ 49-like [K09518]
- 126677875: DnaJ homolog subfamily C member 3 [K09523]
- 126672079: translocation protein SEC63 [K09540]
- 126657796: E3 ubiquitin-protein ligase CHIP [K09561; EC 2.3.2.27]
- 126659858: protein disulfide isomerase-like 1-3 [K09580; EC 5.3.4.1]
- 126663906: protein disulfide isomerase-like 1-4 [K09580; EC 5.3.4.1]
- 126665076: protein disulfide-isomerase 5-2 [K09580; EC 5.3.4.1]
- 126680274: protein disulfide isomerase-like 1-6 [K09580; EC 5.3.4.1]
- 126683758: protein disulfide-isomerase [K09580; EC 5.3.4.1]
- 126656341: protein disulfide-isomerase like 2-2-like [K09584; EC 5.3.4.1]
- 126673502: probable protein disulfide-isomerase A6 [K09584; EC 5.3.4.1]
- 126686695: protein disulfide-isomerase like 2-1 [K09584; EC 5.3.4.1]
- 126674865: ER degradation enhancer, mannosidase alpha-like 1 [K10084]
- 126667921: ER degradation enhancer, mannosidase alpha-like 2 [K10085]
- 126665026: protein OS-9 [K10088]
- 126655676: ubiquitin-conjugating enzyme E2 7 [K10575; EC 2.3.2.23]
- 126661453: ubiquitin-conjugating enzyme E2 7 [K10575; EC 2.3.2.23]
- 126669836: ubiquitin-conjugating enzyme E2 32 [K10578; EC 2.3.2.23]
- 126676859: probable ubiquitin conjugation factor E4 [K10597; EC 2.3.2.27]
- 126673816: ERAD-associated E3 ubiquitin-protein ligase HRD1B-like [K10601; EC 2.3.2.27]
- 126673269: E3 ubiquitin protein ligase RIN2 [K10636; EC 2.3.2.36]
- 126660155: probable E3 ubiquitin ligase SUD1 isoform X1 [K10661; EC 2.3.2.27]
- 126654665: uncharacterized protein LOC126654665 [K10666; EC 2.3.2.27]
- 126656767: E3 ubiquitin-protein ligase RMA1H1-like [K10666; EC 2.3.2.27]
- 126664953: E3 ubiquitin-protein ligase RMA1H1-like [K10666; EC 2.3.2.27]
- 126665768: uncharacterized protein LOC126665768 [K10666; EC 2.3.2.27]
- 126678040: uncharacterized protein LOC126678040 [K10666; EC 2.3.2.27]
- 126682527: ERO1-like protein alpha [K10950; EC 1.8.4.-]
- 126659512: UDP-glucose:glycoprotein glucosyltransferase [K11718; EC 2.4.1.-]
- 126665558: ataxin-3 [K11863; EC 3.4.22.-]
- 126673097: translocation protein SEC62 [K12275]
- 126655738: dolichyl-diphosphooligosaccharide---protein glycosyltransferase subunit 2 (ribophorin II) [K12667]
- 126670526: dolichyl-diphosphooligosaccharide---protein glycosyltransferase subunit DAD1/OST2 [K12668]
- 126682522: translocon-associated protein subunit alpha [K13249]
- 126682851: translocon-associated protein subunit beta [K13250]
- 126670338: ubiquitin thioesterase OTU1 [K13719; EC 3.1.2.-]
- 126673584: derlin-1.1-like [K13989]
- 126655943: small heat shock protein, chloroplastic-like [K13993]
- 126657571: 17.5 kDa class I heat shock protein-like [K13993]
- 126659779: 18.1 kDa class I heat shock protein-like [K13993]
- 126664744: 17.4 kDa class I heat shock protein-like [K13993]
- 126665942: 18.2 kDa class I heat shock protein-like [K13993]
- 126674220: heat shock 22 kDa protein, mitochondrial-like [K13993]
- 126688205: 17.8 kDa class I heat shock protein-like [K13993]
- 126688261: small heat shock protein, chloroplastic [K13993]
- 126660648: protein transport protein SEC31 [K14005]
- 126682774: UBX domain-containing protein 6 [K14011]
- 126688070: nuclear protein localization protein 4 [K14015]
- 126681090: ubiquitin fusion degradation protein 1 [K14016]
- 126680979: phospholipase A-2-activating protein [K14018]
- 126683870: SEL1 protein [K14026]
- 126680383: mannosyl-oligosaccharide 1,2-alpha-mannosidase MNS3 [K23741; EC 3.2.1.209]
- 126667978: oligosaccharyltransferase complex subunit OSTC [K26501]
- 126670761: transmembrane protein 258 [K26502]
- 126664436: dolichyl-diphosphooligosaccharide--protein glycosyltransferase subunit KCP2 [K28202]

The pathway described above: Protein processing in endoplasmic reticulum - Mercurialis annua (annual mercury)
KEGG pathway mean04141
Class: Genetic Information Processing > Folding, sorting and degradation
